Chemical carcinogenesis - DNA adducts - Acinonyx jubatus (cheetah)
KEGG pathway aju05204
Organism: Acinonyx jubatus (cheetah) (Eukaryotes > Animals > Mammals > Carnivora)
The steps and any description are KEGG's general ones. This genome's genes are matched to them by orthology.
Class: Human Diseases > Cancer: overview

[Genes]
* 106966975: carbonyl reductase [NADPH] 1-like [K00079; EC 1.1.1.184, 1.1.1.189, 1.1.1.197]
* 106966977: carbonyl reductase [NADPH] 1 isoform X1 [K00079; EC 1.1.1.184, 1.1.1.189, 1.1.1.197]
* 106966978: LOW QUALITY PROTEIN: carbonyl reductase [NADPH] 1-like [K00079; EC 1.1.1.184, 1.1.1.189, 1.1.1.197]
* 106966979: carbonyl reductase [NADPH] 1-like [K00079; EC 1.1.1.184, 1.1.1.189, 1.1.1.197]
* 106967000: LOW QUALITY PROTEIN: carbonyl reductase [NADPH] 1-like [K00079; EC 1.1.1.184, 1.1.1.189, 1.1.1.197]
* 106967001: carbonyl reductase [NADPH] 1-like [K00079; EC 1.1.1.184, 1.1.1.189, 1.1.1.197]
* 106976139: arylamine N-acetyltransferase 1 [K00622; EC 2.3.1.5]
* 106968403: UDP-glucuronosyltransferase 1A3 isoform X1 [K00699; EC 2.4.1.17]
* 106976993: LOW QUALITY PROTEIN: UDP-glucuronosyltransferase 2B31-like [K00699; EC 2.4.1.17]
* 106977026: UDP-glucuronosyltransferase 2A2 isoform X2 [K00699; EC 2.4.1.17]
* 106977028: UDP-glucuronosyltransferase 2C1-like isoform X1 [K00699; EC 2.4.1.17]
* MGST3 (106965575): microsomal glutathione S-transferase 3 [K00799; EC 2.5.1.18]
* MGST1 (106965679): microsomal glutathione S-transferase 1 isoform X1 [K00799; EC 2.5.1.18]
* GSTO2 (106966916): glutathione S-transferase omega-2 isoform X1 [K00799; EC 2.5.1.18]
* GSTO1 (106966917): glutathione S-transferase omega-1 [K00799; EC 2.5.1.18]
* 106973067: glutathione S-transferase A2 [K00799; EC 2.5.1.18]
* GSTA4 (106973068): glutathione S-transferase A4 [K00799; EC 2.5.1.18]
* 106973069: glutathione S-transferase A2-like [K00799; EC 2.5.1.18]
* 106973070: LOW QUALITY PROTEIN: glutathione S-transferase alpha-4-like [K00799; EC 2.5.1.18]
* MGST2 (106976197): microsomal glutathione S-transferase 2 [K00799; EC 2.5.1.18]
* GSTM3 (106977846): glutathione S-transferase Mu 3 [K00799; EC 2.5.1.18]
* GSTM4 (106977852): glutathione S-transferase Mu 4 [K00799; EC 2.5.1.18]
* 106979690: glutathione S-transferase theta-1 isoform X1 [K00799; EC 2.5.1.18]
* 106979691: glutathione S-transferase theta-4 isoform X1 [K00799; EC 2.5.1.18]
* 106979693: glutathione S-transferase theta-1-like [K00799; EC 2.5.1.18]
* 113592407: glutathione S-transferase theta-3-like isoform X1 [K00799; EC 2.5.1.18]
* 106966152: sulfotransferase 1A1 isoform X1 [K01014; EC 2.8.2.1]
* EPHX1 (106968617): epoxide hydrolase 1 [K01253; EC 3.3.2.9]
* HPGDS (106988526): hematopoietic prostaglandin D synthase [K04097; EC 5.3.99.2, 2.5.1.18]
* 106979443: cytochrome P450 1A1 [K07408; EC 1.14.14.1]
* 106979449: cytochrome P450 1A2 isoform X2 [K07409; EC 1.14.14.1]
* 106978960: cytochrome P450 1B1 [K07410; EC 1.14.14.1]
* 106965832: cytochrome P450 2C41 isoform X1 [K07413; EC 1.14.14.1]
* 106965834: cytochrome P450 2C21 isoform X1 [K07413; EC 1.14.14.1]
* 106987509: cytochrome P450 2E1 [K07415; EC 1.14.14.-]
* 106981196: cytochrome P450 3A12-like isoform X1 [K07424; EC 1.14.14.1]
* 106981197: cytochrome P450 3A12 [K07424; EC 1.14.14.1]
* PTGS2 (106967086): prostaglandin G/H synthase 2 [K11987; EC 1.14.99.1]
* GSTK1 (106980762): glutathione S-transferase kappa 1 [K13299; EC 2.5.1.18]
* HSD11B1L (106975451): hydroxysteroid 11-beta-dehydrogenase 1-like protein isoform X1 [K15680; EC 1.1.1.146]
* HSD11B1 (106981789): 11-beta-hydroxysteroid dehydrogenase 1 isoform X1 [K15680; EC 1.1.1.146]
* GSTP1 (106971176): glutathione S-transferase P [K23790; EC 2.5.1.18]
